Pectin degradation in Paraburkholderia susongensis

Class: Glycan metabolism. Proteins placed by automatic annotation (unreviewed entries).

Other members. Genes: SAMN06265784_101288 (A0A1X7I3T8)
